Pathway: Proteasome - Dreissena polymorpha (zebra mussel)
KEGG pathway dpol03050
Organism: Dreissena polymorpha (zebra mussel) (Eukaryotes > Animals > other Protostomes > Mollusks)
Projected from a reference pathway through KEGG orthologs, so not all of it need apply to this organism.
Class: Genetic Information Processing > Folding, sorting and degradation

## Genes
  127859422: 26S proteasome non-ATPase regulatory subunit 3-like [K03033]
  127860489: 26S proteasome non-ATPase regulatory subunit 9-like [K06693]
  127866591: 26S proteasome non-ATPase regulatory subunit 12-like [K03035]
  127857124: 26S proteasome non-ATPase regulatory subunit 11-like isoform X1 [K03036]
  127831688: LOW QUALITY PROTEIN: 26S proteasome non-ATPase regulatory subunit 6-like [K03037]
  127845567: 26S proteasome non-ATPase regulatory subunit 7-like [K03038]
  127850966: 26S proteasome non-ATPase regulatory subunit 13-like [K03039]
  127858029: 26S proteasome non-ATPase regulatory subunit 14 [K03030]
  127874978: 26S proteasome non-ATPase regulatory subunit 8-like [K03031]
  127854304: 26S proteasome complex subunit SEM1-like [K10881]
  127842254: 26S proteasome non-ATPase regulatory subunit 2-like [K03028]
  127833381: 26S proteasome non-ATPase regulatory subunit 1-like [K03032]
  127841298: proteasomal ubiquitin receptor ADRM1-like isoform X1 [K06691]
  127841594: proteasomal ubiquitin receptor ADRM1-like isoform X1 [K06691]
  127842687: proteasomal ubiquitin receptor ADRM1-like isoform X1 [K06691]
  127881899: 26S proteasome regulatory subunit 7 [K03061]
  127857889: 26S proteasome regulatory subunit 4 isoform X1 [K03062]
  127855469: 26S proteasome regulatory subunit 8 isoform X1 [K03066]
  127875232: 26S proteasome regulatory subunit 10B [K03064]
  127878082: 26S proteasome regulatory subunit 6A-B [K03065]
  127875225: 26S proteasome regulatory subunit 6B [K03063]
  127856180: proteasome activator complex subunit 3-like isoform X1 [K06698]
  127871295: proteasome activator complex subunit 4A-like [K06699]
  127874756: proteasome subunit alpha type-6-like [K02730; EC 3.4.25.1]
  127859959: proteasome subunit alpha type-2 [K02726; EC 3.4.25.1]
  127876148: proteasome subunit alpha type-4-like [K02728; EC 3.4.25.1]
  127858548: proteasome subunit alpha type-7-like [K02731; EC 3.4.25.1]
  127877275: proteasome subunit alpha type-5-like [K02729; EC 3.4.25.1]
  127850875: proteasome subunit alpha type-1-like [K02725; EC 3.4.25.1]
  127862536: proteasome subunit alpha type-3-like [K02727; EC 3.4.25.1]
  127882288: proteasome subunit beta type-6-like [K02738; EC 3.4.25.1]
  127838020: proteasome subunit beta type-7-like [K02739; EC 3.4.25.1]
  127855993: proteasome subunit beta type-3-like [K02735; EC 3.4.25.1]
  127864789: proteasome subunit beta type-2-like [K02734; EC 3.4.25.1]
  127836814: proteasome subunit beta type-2-like [K02734; EC 3.4.25.1]
  127846711: proteasome subunit beta type-5-like [K02737; EC 3.4.25.1]
  127846716: proteasome subunit beta type-5-like [K02737; EC 3.4.25.1]
  127860012: proteasome subunit beta type-1-like [K02732; EC 3.4.25.1]
  127860986: proteasome subunit beta type-1-like [K02732; EC 3.4.25.1]
  127866997: proteasome subunit beta type-4-like isoform X1 [K02736; EC 3.4.25.1]
  127859068: proteasome subunit beta type-4-like [K02736; EC 3.4.25.1]
  127847697: proteasome inhibitor PI31 subunit-like [K06700]
  127878168: proteasome maturation protein-like isoform X1 [K11599]
